A KEGG organism pathway
Organism: Rickettsia tillamookensis (Prokaryotes > Bacteria > Alphaproteobacteria > Rickettsia)
Genes are placed on KEGG's reference pathway by orthology. The organism may not use every step.

Reactions:
- Acetyl-CoA <=> Acetoacetyl-CoA. 2 Acetyl-CoA <=> CoA + Acetoacetyl-CoA (R00238, EC 2.3.1.9). Catalysed by acetyl-CoA C-acetyltransferase: phaA (H6P87_01169).
- Acetoacetate <=> (R)-3-Hydroxybutanoate. (R)-3-Hydroxybutanoate + NAD+ <=> Acetoacetate + NADH + H+ (R01361, EC 1.1.1.30). Catalysed by 3-hydroxybutyrate dehydrogenase: bdhA (H6P87_01373).
- Succinate semialdehyde => Succinate. Succinate semialdehyde + NAD+ + H2O <=> Succinate + NADH + H+ (R00713, EC 1.2.1.16). Catalysed by succinate-semialdehyde dehydrogenase / glutarate-semialdehyde dehydrogenase: gabD (H6P87_00638).
- Succinate semialdehyde => Succinate. Succinate semialdehyde + NADP+ + H2O <=> Succinate + NADPH + H+ (R00714, EC 1.2.1.16, 1.2.1.79). Catalysed by succinate-semialdehyde dehydrogenase / glutarate-semialdehyde dehydrogenase: gabD.
- Acetoacetate <=> Acetoacetyl-CoA. Succinyl-CoA + Acetoacetate <=> Succinate + Acetoacetyl-CoA (R00410, EC 2.8.3.5). Catalysed by 3-oxoacid CoA-transferase subunit A: scoA (H6P87_00938); 3-oxoacid CoA-transferase subunit B: scoB (H6P87_00939).
- Succinate <=> Fumarate. Quinone + Succinate <=> Hydroquinone + Fumarate (R02164, EC 1.3.5.1). Catalysed by succinate dehydrogenase flavoprotein subunit: sdhA (H6P87_00180); succinate dehydrogenase iron-sulfur subunit: sdhB (H6P87_00066); succinate dehydrogenase cytochrome b subunit: sdhC (H6P87_00175); succinate dehydrogenase membrane anchor subunit: H6P87_00178.
- Crotonoyl-CoA <=> (S)-3-Hydroxybutanoyl-CoA. (S)-3-Hydroxybutanoyl-CoA <=> Crotonoyl-CoA + H2O (R03026, EC 4.2.1.17). Catalysed by 3-hydroxyacyl-CoA dehydrogenase / enoyl-CoA hydratase / 3-hydroxybutyryl-CoA epimerase: fadN (H6P87_00866).
- (S)-3-Hydroxybutanoyl-CoA <=> Acetoacetyl-CoA. (S)-3-Hydroxybutanoyl-CoA + NAD+ <=> Acetoacetyl-CoA + NADH + H+ (R01975, EC 1.1.1.35). Catalysed by 3-hydroxyacyl-CoA dehydrogenase / enoyl-CoA hydratase / 3-hydroxybutyryl-CoA epimerase: fadN.
- (S)-3-Hydroxybutanoyl-CoA <=> (R)-3-Hydroxybutanoyl-CoA (R03276, EC 5.1.2.3). Catalysed by 3-hydroxyacyl-CoA dehydrogenase / enoyl-CoA hydratase / 3-hydroxybutyryl-CoA epimerase: fadN.
- (R)-3-Hydroxybutanoyl-CoA <=> Poly-beta-hydroxybutyrate. n (R)-3-Hydroxybutanoyl-CoA <=> Poly-beta-hydroxybutyrate + n CoA (R04254, EC 2.3.1.304). Catalysed by poly[(R)-3-hydroxyalkanoate] polymerase subunit PhaC: rutD (H6P87_01170), phaC (H6P87_01289).
- Poly-beta-hydroxybutyrate <=> (R)-3-((R)-3-Hydroxybutanoyloxy)butanoate. Poly-beta-hydroxybutyrate + H2O <=> Poly[(R)-3-hydroxybutanoate]x + (R)-3-((R)-3-Hydroxybutanoyloxy)butanoate (R05118, EC 3.1.1.75). Catalysed by poly(3-hydroxybutyrate) depolymerase: H6P87_01086.

Name of this pathway: Butanoate metabolism - Rickettsia tillamookensis
KEGG pathway rtl00650
Class: Metabolism > Carbohydrate metabolism
